One subsystem of EMBL GEMs Coprothermobacter proteolyticus DSM 5265, a genome-scale metabolic model of Coprothermobacter proteolyticus DSM 5265: 18 reactions and 7 genes.
The model file names no subsystems; reactions are grouped by the subsystem or pathway that their identifiers have in BiGG, VMH, KEGG or MetaCyc, so a group may be only a fragment of its pathway.

reaction | equation | compartment | EC | gene rule | PMID
Homoserine O trans acetylase | Acetyl-CoA + L-Homoserine <=> Coenzyme A + O Acetyl L homoserine | cytosol | 2.3.1.31 | - | -
O acetylhomoserine  thiol  lyase | Hydrogen sulfide + O Acetyl L homoserine => Acetate + H+ + L-Homocysteine | cytosol | 2.5.1.49 | WP_012543457.1 | -
Adenosylhomocysteinase | S-Adenosyl-L-homocysteine + H2O <=> Adenosine + L-Homocysteine | cytosol | 3.3.1.1 | WP_012544118.1 | -
Methionine synthase | 5-Methyltetrahydrofolate + L-Homocysteine => H+ + L-Methionine + 5,6,7,8-Tetrahydrofolate | cytosol | 2.1.1.13 | WP_012543453.1 or WP_012543856.1 | -
Methionine adenosyltransferase | ATP + H2O + L-Methionine => S-Adenosyl-L-methionine + Phosphate + Diphosphate | cytosol | 2.5.1.6 | WP_049750692.1 | -
Cytosine 5 methyltransferase | S-Adenosyl-L-methionine + Cytosine <=> S-Adenosyl-L-homocysteine + H+ + 5-Methylcytosine | cytosol | 2.1.1.37 | - | -
Methionine g lyase | H2O + L-Methionine => 2-Oxobutanoate + Ammonium + Methanethiol | cytosol | 4.4.1.11 | WP_012543457.1 | -
Methionine oxidation (spontaneous) | Hydrogen peroxide + L-Methionine => H2O + L-Methionine Sulfoxide | cytosol | - | none (spontaneous) | -
L-methionine-S-oxide reductase | L-Methionine Sulfoxide + Reduced thioredoxin => H2O + L-Methionine + Oxidized thioredoxin | cytosol | 1.8.4.14 | WP_041736198.1 | -
Methionine oxidation 2 (spontaneous) | Hydrogen peroxide + L-Methionine => H2O + L-methionine-R-sulfoxide | cytosol | - | none (spontaneous) | -
L-methionine-R-sulfoxide reductase | L-methionine-R-sulfoxide + Reduced thioredoxin => H2O + L-Methionine + Oxidized thioredoxin | cytosol | 1.8.4.14 | WP_041736198.1 | -
Metb1 | L-Cysteine + O Acetyl L homoserine => Acetate + L-Cystathionine + H+ | cytosol | 2.5.1.48 | WP_012543457.1 | -
Cystathionine g lyase | L-Cystathionine + H2O => 2-Oxobutanoate + L-Cysteine + Ammonium | cytosol | 4.4.1.1 | WP_012543457.1 | -
O-succinylhomoserine lyase (L-cysteine) | L-Cysteine + O-Succinyl-L-homoserine => L-Cystathionine + H+ + Succinate | cytosol | 2.5.1.48 | WP_012543457.1 | -
Cystathionine b-lyase | L-Cystathionine + H2O => L-Homocysteine + Ammonium + Pyruvate | cytosol | 4.4.1.8 | WP_012543457.1 or WP_012544371.1 | -
Homoserine O-succinyltransferase | L-Homoserine + Succinyl-CoA => Coenzyme A + O-Succinyl-L-homoserine | cytosol | 2.3.1.46 | - | -
O-succinylhomoserine lyase (H2S) | Hydrogen sulfide + O-Succinyl-L-homoserine => H+ + L-Homocysteine + Succinate | cytosol | 2.5.1.48 | WP_012543457.1 | -
O succinylhomoserine lyase  elimination   reversible | H2O + O-Succinyl-L-homoserine => 2-Oxobutanoate + H+ + Ammonium + Succinate | cytosol | 4.2.99.9 | WP_012543457.1 | -

Genes: WP_012544118.1, WP_012543457.1, WP_012544371.1, WP_049750692.1, WP_012543453.1, WP_012543856.1, WP_041736198.1

Subsystem: Methionine Metabolism